Glycine biosynthesis in Roseateles puraquae

Class: Amino-acid biosynthesis. Proteins placed by automatic annotation (unreviewed entries).

Sub-pathway: glycine from L-serine
Step 1 of 1: glycine hydroxymethyltransferase (EC 2.1.2.1). Genes: glyA (CDO81_25245, A0A254N8C9)
  (6R)-5,10-methylene-5,6,7,8-tetrahydrofolate + glycine + H2O = (6S)-5,6,7,8-tetrahydrofolate + L-serine [RHEA:15481]
